# Cytoskeleton organisation > actin and tubulin folding > CCT chaperonin folding complex > subunit delta (CCT4)

Organism: Brassica rapa
Source: MapMan bin assignment (PLAZA 5.0)

Genes assigned to this bin (2):
- BraA01t03693Z
- BraA05t21989Z

Identifier: 20.3.1.4
Parent bin: Cytoskeleton organisation > actin and tubulin folding > CCT chaperonin folding complex
